DTTP biosynthesis in Pseudonocardia asaccharolytica DSM 44247 = NBRC 16224

Class: Pyrimidine metabolism. Proteins placed by automatic annotation (unreviewed entries).

Member: thymidylate synthase (FAD) (EC 2.1.1.148). Genes: thyX (PA7_41820, A0A511D6E0)
  dUMP + (6R)-5,10-methylene-5,6,7,8-tetrahydrofolate + NADPH + H(+) = dTMP + (6S)-5,6,7,8-tetrahydrofolate + NADP(+) [RHEA:29043]
